Coenzyme metabolism > tetrapyrrol biosynthesis > 5-aminolevulinic acid formation > glutamyl-tRNA reductase regulation
Calamus simplicifolius, MapMan bin assignment (PLAZA 5.0)

Identifier: 7.12.1.3
Parent bin: Coenzyme metabolism > tetrapyrrol biosynthesis > 5-aminolevulinic acid formation
Child terms with annotated genes: Coenzyme metabolism > tetrapyrrol biosynthesis > 5-aminolevulinic acid formation > glutamyl-tRNA reductase regulation > regulatory factor (FLU) (3); Coenzyme metabolism > tetrapyrrol biosynthesis > 5-aminolevulinic acid formation > glutamyl-tRNA reductase regulation > regulatory factor (GluTRBP) (2)

Coenzyme metabolism > tetrapyrrol biosynthesis > 5-aminolevulinic acid formation > glutamyl-tRNA reductase regulation > regulatory factor (FLU) (3):
CALSI_Maker00011816, CALSI_Maker00024917, CALSI_Maker00030812

Coenzyme metabolism > tetrapyrrol biosynthesis > 5-aminolevulinic acid formation > glutamyl-tRNA reductase regulation > regulatory factor (GluTRBP) (2):
CALSI_Maker00010496, CALSI_Maker00023195
